EMBL GEMs Mycobacterium minnesotense DSM 45633: Lipids
Organism: Mycobacterium minnesotense DSM 45633
5 reactions and 5 genes.
The model file names no subsystems; reactions are grouped by the subsystem or pathway that their identifiers have in BiGG, VMH, KEGG or MetaCyc, so a group may be only a fragment of its pathway.

- Acetyl-CoA + Decanoyl CoA <=> 3-Oxododecanoyl-CoA + CoA in the cytosol. Acetyl CoA C acyltransferase  decanoyl CoA (EC 2.3.1.16), encoded by WP_083025627.1.
- Acetyl-CoA + Dodecanoyl CoA n C120CoA <=> 3-Oxotetradecanoyl-CoA + CoA in the cytosol. Acetyl CoA C acyltransferase  dodecanoyl CoA, encoded by WP_083025627.1.
- O2 + 2 2-Methylbutanoyl-CoA => 2 H2O + 2 Trans-2-Methylbut-2-enoyl-CoA in the cytosol. Acyl CoA dehydrogenase  2 methylbutnoyl CoA (EC 1.3.99.2), encoded by WP_083022175.1 or WP_083024826.1.
- NAD+ + Decanoyl CoA <=> Trans-Dec-2-enoyl-CoA + H+ + NADH in the cytosol. Acyl CoA dehydrogenase  decanoyl CoA (EC 1.1.1, 1.3.99.3), encoded by WP_083022894.1 or WP_083023772.1.
- NAD+ + Dodecanoyl CoA n C120CoA <=> H+ + NADH + Trans Dodec 2 enoyl CoA in the cytosol. Acyl CoA dehydrogenase  dodecanoyl CoA, encoded by WP_083022894.1 or WP_083023772.1.